EMBL GEMs Neisseria wadsworthii 9715: Purine and Pyrimidine Biosynthesis
Organism: Neisseria wadsworthii 9715
21 reactions and 18 genes.
The model file names no subsystems; reactions are grouped by the subsystem or pathway that their identifiers have in BiGG, VMH, KEGG or MetaCyc, so a group may be only a fragment of its pathway.

- L-Aspartate + GTP + IMP -> N6-(1,2-Dicarboxyethyl)-AMP + GDP + 2 H+ + Phosphate in the cytosol. Adenylosuccinate synthase (EC 6.3.4.4), encoded by WP_009116320.1.
- N6-(1,2-Dicarboxyethyl)-AMP <-> AMP + Fumarate in the cytosol. Adenylsuccinate lyase (EC 4.3.2.2), encoded by WP_009115343.1.
- (S)-2-[5-Amino-1-(5-phospho-D-ribosyl)imidazole-4-carboxamido]succinate <-> 5-Amino-1-(5-Phospho-D-ribosyl)imidazole-4-carboxamide + Fumarate in the cytosol. Adenylosuccinate lyase (EC 4.3.2.2), encoded by WP_009115343.1.
- 10-Formyltetrahydrofolate + 5-Amino-1-(5-Phospho-D-ribosyl)imidazole-4-carboxamide <-> 5-Formamido-1-(5-phospho-D-ribosyl)imidazole-4-carboxamide + 5,6,7,8-Tetrahydrofolate in the cytosol. Phosphoribosylaminoimidazolecarboxamide formyltransferase (EC 2.1.2.3), encoded by WP_009115896.1.
- H2O + IMP <-> 5-Formamido-1-(5-phospho-D-ribosyl)imidazole-4-carboxamide in the cytosol. IMP cyclohydrolase (EC 3.5.4.10), encoded by WP_009115896.1.
- 10-Formyltetrahydrofolate + N1-(5-Phospho-D-ribosyl)glycinamide <-> N2-Formyl-N1-(5-phospho-D-ribosyl)glycinamide + H+ + 5,6,7,8-Tetrahydrofolate in the cytosol. Phosphoribosylglycinamide formyltransferase (EC 2.1.2.2), encoded by WP_009116238.1.
- ATP + N2-Formyl-N1-(5-phospho-D-ribosyl)glycinamide + L-Glutamine + H2O -> ADP + 2-(Formamido)-N1-(5-phospho-D-ribosyl)acetamidine + L-Glutamate + H+ + Phosphate in the cytosol. Phosphoribosylformylglycinamidine synthase (EC 6.3.5.3), encoded by WP_009117159.1.
- ATP + 2-(Formamido)-N1-(5-phospho-D-ribosyl)acetamidine -> ADP + 5-amino-1-(5-phospho-D-ribosyl)imidazole + 2 H+ + Phosphate in the cytosol. Phosphoribosylaminoimidazole synthase (EC 6.3.3.1), encoded by WP_009116819.1.
- L-Aspartate + Carbamoyl phosphate -> N-Carbamoyl-L-aspartate + H+ + Phosphate in the cytosol. Aspartate carbamoyltransferase (EC 2.1.3.2), encoded by WP_009117655.1 or (WP_009117654.1 and WP_009117655.1).
- (S)-Dihydroorotate + H2O <-> N-Carbamoyl-L-aspartate + H+ in the cytosol. Dihydroorotase (EC 3.5.2.3), encoded by WP_009116435.1.
- ATP + L-Glutamine + H2O + UTP -> ADP + CTP + L-Glutamate + 2 H+ + Phosphate in the cytosol. CTP synthase (glutamine) (EC 6.3.4.2), encoded by WP_009116848.1.
- (S)-Dihydroorotate + Ubiquinone-8 -> Orotate + Ubiquinol-8 in the cytosol. Dihydoorotic acid dehydrogenase (quinone8), encoded by WP_009117380.1.
- Orotidine 5'-phosphate + Diphosphate <-> Orotate + 5-Phospho-alpha-D-ribose 1-diphosphate in the cytosol. Orotate phosphoribosyltransferase (EC 2.4.2.10), encoded by WP_040667142.1.
- L-Glutamine + H2O + 5-Phospho-alpha-D-ribose 1-diphosphate -> L-Glutamate + Diphosphate + 5-Phospho-beta-D-ribosylamine in the cytosol. Glutamine phosphoribosyldiphosphate amidotransferase (EC 2.4.2.14), encoded by WP_009116295.1.
- ATP + Glycine + 5-Phospho-beta-D-ribosylamine <-> ADP + N1-(5-Phospho-D-ribosyl)glycinamide + H+ + Phosphate in the cytosol. Phosphoribosylglycinamide synthase (EC 6.3.4.13), encoded by WP_009115249.1.
- (S)-Dihydroorotate + Menaquinone 8 -> Menaquinol 8 + Orotate in the cytosol. Dihydroorotic acid (menaquinone-8), encoded by WP_009117380.1.
- (S)-Dihydroorotate + O2 -> Hydrogen peroxide + Orotate in the cytosol. Dihydoorotic acid dehydrogenase  irreversible (EC 1.3.99.11), encoded by WP_009117380.1.
- H2O + IMP + NAD+ -> H+ + NADH + Xanthosine 5'-phosphate in the cytosol. IMP dehydrogenase (EC 1.1.1.205), encoded by WP_009117113.1.
- ATP + L-Glutamine + H2O + Xanthosine 5'-phosphate -> AMP + L-Glutamate + GMP + 2 H+ + Diphosphate in the cytosol. GMP synthase (EC 6.3.5.2), encoded by WP_040667532.1.
- H+ + Orotidine 5'-phosphate -> CO2 + UMP in the cytosol. Orotidine-5'-phosphate decarboxylase (EC 4.1.1.23), encoded by WP_009116089.1.
- 5-amino-1-(5-phospho-D-ribosyl)imidazole-4-carboxylate + L-Aspartate + ATP -> (S)-2-[5-Amino-1-(5-phospho-D-ribosyl)imidazole-4-carboxamido]succinate + ADP + H+ + Phosphate in the cytosol. Phosphoribosylaminoimidazolesuccinocarboxamide synthase (EC 6.3.2.6), encoded by WP_009116448.1.

Genes: WP_009115343.1, WP_009116320.1, WP_009115896.1, WP_009117655.1, WP_009117654.1, WP_009116848.1, WP_009117380.1, WP_009116435.1, WP_009116238.1, WP_009116295.1, WP_040667532.1, WP_009117113.1, WP_009116089.1, WP_040667142.1, WP_009115249.1, WP_009116819.1, WP_009116448.1, WP_009117159.1